A KEGG organism pathway
Organism: Staphylococcus agnetis (Prokaryotes > Bacteria > Bacilli > Staphylococcus)
The steps and any description are KEGG's general ones. This genome's genes are matched to them by orthology.

Reaction sequence 1 (genes listed for only part of it)
Step 1: Triacylglycerol => 1,2-Diacyl-sn-glycerol. Triacylglycerol + H2O <=> 1,2-Diacyl-sn-glycerol + Fatty acid (R02250, EC 3.1.1.3). Catalysed by triacylglycerol lipase: EP23_08250.
Step 2: 1,2-Diacyl-sn-glycerol => 1-Acylglycerol. 1,2-Diacyl-sn-glycerol + H2O <=> 1-Acylglycerol + Fatty acid (R02687, EC 3.1.1.3). Catalysed by triacylglycerol lipase: EP23_08250.
Step 3: 1-Acylglycerol => Glycerol. Reaction R01351. No gene is listed for this step.

Further reactions
  1-Acyl-sn-glycerol 3-phosphate => Phosphatidate. Phosphatidate + CoA <=> 1-Acyl-sn-glycerol 3-phosphate + Acyl-CoA (R02241, EC 2.3.1.51). Catalysed by 1-acyl-sn-glycerol-3-phosphate acyltransferase: EP23_04410.
  Glycerol => sn-Glycerol 3-phosphate. ATP + Glycerol <=> ADP + sn-Glycerol 3-phosphate (R00847, EC 2.7.1.30). Catalysed by glycerol kinase: glpK (EP23_02550).
  Acyl phosphate + sn-Glycerol 3-phosphate => 1-Acyl-sn-glycerol 3-phosphate. Acyl phosphate + sn-Glycerol 3-phosphate <=> 1-Acyl-sn-glycerol 3-phosphate + Orthophosphate (R12241, EC 2.3.1.275). Catalysed by acyl phosphate:glycerol-3-phosphate acyltransferase: plsY (EP23_02805).
  1,2-Diacyl-sn-glycerol => Phosphatidate. ATP + 1,2-Diacyl-sn-glycerol <=> ADP + Phosphatidate (R02240, EC 2.7.1.107). Catalysed by diacylglycerol kinase (ATP): EP23_05665.
  1,2-Diacyl-sn-glycerol => 3-D-Glucosyl-1,2-diacylglycerol. UDP-glucose + 1,2-Diacyl-sn-glycerol <=> UDP + 3-D-Glucosyl-1,2-diacylglycerol (R02689, EC 2.4.1.315). Catalysed by processive 1,2-diacylglycerol beta-glucosyltransferase: EP23_00735.
  3-D-Glucosyl-1,2-diacylglycerol => Diglucosyldiacylglycerol. 3-D-Glucosyl-1,2-diacylglycerol + UDP-glucose <=> Diglucosyldiacylglycerol + UDP (R04377, EC 2.4.1.315). Catalysed by processive 1,2-diacylglycerol beta-glucosyltransferase: EP23_00735.
  Diglucosyldiacylglycerol => Glycerophosphoglycoglycerolipid. Phosphatidylglycerol + Diglucosyldiacylglycerol <=> 1,2-Diacyl-sn-glycerol + Glycerophosphoglycoglycerolipid (R05081, EC 2.7.8.20). Catalysed by lipoteichoic acid synthase: ltaS (EP23_12015).
  alpha-Kojibiosyldiacylglycerol => Glycerophosphoglycoglycerolipid. Phosphatidylglycerol + alpha-Kojibiosyldiacylglycerol <=> 1,2-Diacyl-sn-glycerol + Glycerophosphoglycoglycerolipid (R10849, EC 2.7.8.20). Catalysed by lipoteichoic acid synthase: ltaS.
  Glycerone => Glycerone phosphate. Phosphoenolpyruvate + Glycerone <=> Pyruvate + Glycerone phosphate (R01012, EC 2.7.1.121). Catalysed by phosphoenolpyruvate---glycerone phosphotransferase subunit DhaK: dhaK (EP23_08385); phosphoenolpyruvate---glycerone phosphotransferase subunit DhaL: dhaL (EP23_08380); phosphoenolpyruvate---glycerone phosphotransferase subunit DhaM: EP23_08375.
  D-Glyceraldehyde <=> D-Glycerate. D-Glyceraldehyde + NAD+ + H2O <=> D-Glycerate + NADH + H+ (R01752, EC 1.2.1.3). Catalysed by aldehyde dehydrogenase (NAD+): EP23_06400, EP23_07730.
  D-Glycerate => 2-Phospho-D-glycerate. D-Glycerate + ATP <=> 2-Phospho-D-glycerate + ADP (R08572, EC 2.7.1.165). Catalysed by glycerate 2-kinase: EP23_07815, EP23_10280, EP23_12115.
  Acyl-[acyl-carrier protein] => Acyl phosphate. Acyl-[acyl-carrier protein] + Orthophosphate <=> Acyl phosphate + Acyl-carrier protein (R12240, EC 2.3.1.274). Catalysed by phosphate acyltransferase: plsX (EP23_02150).

The pathway described above: Glycerolipid metabolism - Staphylococcus agnetis
KEGG pathway sagq00561
Class: Metabolism > Lipid metabolism
